Organism: Lachnellula subtilissima. Proteins placed by automatic annotation (unreviewed entries).

Other members. Genes: aim22 (LSUB1_G006079, A0A8H8RKJ7)

Pathway: protein lipoylation via exogenous pathway (protein modification) in Lachnellula subtilissima.
